Sulfur metabolism in Chitiniphilus shinanonensis DSM 23277
Subsystem of EMBL GEMs Chitiniphilus shinanonensis DSM 23277, a genome-scale metabolic model of Chitiniphilus shinanonensis DSM 23277. It holds 5 reactions and 4 genes.
The model file names no subsystems; reactions are grouped by the subsystem or pathway that their identifiers have in BiGG, VMH, KEGG or MetaCyc, so a group may be only a fragment of its pathway.

- Adenosine 5'-phosphosulfate + Reduced thioredoxin -> AMP + 2 H+ + Sulfite + Oxidized thioredoxin in the cytosol. Adenosine 5'-phosphosulfate reductase; (EC 1.8.4.10), encoded by WP_018746947.1.
- 5 H+ + 3 NADPH + Sulfite -> 3 H2O + Hydrogen sulfide + 3 NADP+ in the cytosol. Sulfite reductase (NADPH2) (EC 1.8.1.2), encoded by WP_018748687.1 and WP_018748729.1.
- Reduced FMN + O2 + Taurine -> Aminoacetaldehyde + FMN + H+ + H2O + Sulfite in the cytosol. FMNH2 dependent monooxygenase, encoded by WP_018747175.1.
- Aminoacetaldehyde + H2O + NAD+ -> Glycine + 2 H+ + NADH in the cytosol. Aminoacetaldehyde oxidation, no gene assigned.
- 3 H2O + 3 NADP+ + Methanethiol <-> 4 H+ + Methanesulfonate + 3 NADPH in the cytosol. Metanesulfonate reductase  NADPH2 (EC 1.8.2.2), no gene assigned.